Protein modification > protein folding > protein folding catalyst (FKBP)
Cucumis sativus, MapMan bin assignment (MapMan store resource 536)

Identifier: 18.13.2
Parent bin: Protein modification > protein folding

Genes assigned to this bin (19):
csav3_1g007080, csav3_1g046550, csav3_3g007570, csav3_3g015840, csav3_3g016330, csav3_3g032060, csav3_3g036610, csav3_4g002230, csav3_4g002650, csav3_4g025730, csav3_4g037510, csav3_6g001250, csav3_6g006170, csav3_6g045680, csav3_6g053090, csav3_7g006970, csav3_7g023830, csav3_7g026570, csav3_7g026580
